# Nucleotide excision repair - Levilactobacillus zymae
KEGG pathway lzy03420
Organism: Levilactobacillus zymae (Prokaryotes > Bacteria > Bacilli > Levilactobacillus)
Derived from the reference map by orthology, which does not show that the pathway is active here.
Class: Genetic Information Processing > Replication and repair

Nucleotide excision repair (NER) is a mechanism to recognize and repair bulky DNA damage caused by compounds, environmental carcinogens, and exposure to UV-light. In humans hereditary defects in the NER pathway are linked to at least three diseases: xeroderma pigmentosum (XP), Cockayne syndrome (CS), and trichothiodystrophy (TTD). The repair of damaged DNA involves at least 30 polypeptides within two different sub-pathways of NER known as transcription-coupled repair (TCR-NER) and global genome repair (GGR-NER). TCR refers to the expedited repair of lesions located in the actively transcribed strand of genes by RNA polymerase II (RNAP II). In GGR-NER the first step of damage recognition involves XPC-hHR23B complex together with XPE complex (in prokaryotes, uvrAB complex). The following steps of GGR-NER and TCR-NER are similar.

## Genes
- LZ3411_0555: Transcription-repair coupling factor [K03723; EC 5.6.2.4]
- LZ3411_0697: Excinuclease ABC subunit A [K03701]
- LZ3411_0901: Excinuclease ABC subunit A paralog of unknown function [K03701]
- LZ3411_0696: Excinuclease ABC subunit B [K03702]
- LZ3411_1036: Excinuclease ABC subunit C [K03703]
- LZ3411_0471: DNA helicase [K03657; EC 5.6.2.4]
- LZ3411_0791: ATP-dependent DNA helicase UvrD/PcrA [K03657; EC 5.6.2.4]
- LZ3411_1757: DNA helicase [K03657; EC 5.6.2.4]
- LZ3411_1857: DNA helicase [K03657; EC 5.6.2.4]
- LZ3411_1479: DNA polymerase I [K02335; EC 2.7.7.7]
- LZ3411_0792: DNA ligase [K01972; EC 6.5.1.2]
- LZ3411_1890: DinG family ATP-dependent helicase CPE1197 [K10844; EC 5.6.2.3]
